A KEGG organism pathway
Organism: Salisediminibacterium beveridgei (Prokaryotes > Bacteria > Bacilli > Salisediminibacterium)
Derived from the reference map by orthology, which does not show that the pathway is active here.

[Interactions and regulation (reference wiring, genes placed by orthology)]
* iscS-1/iscS-2/iscS-3 activates tssA/sseA.
* iscS-1/iscS-2/iscS-3 activates BBEV_2361 [tusA].
* moaD/BBEV_1359 [moaD] binds thiF-1/thiF-2.
* moaD/BBEV_1359 [moaD] activates moaE.
* iscS-1/iscS-2/iscS-3 activates thiF-1/thiF-2.

[Genes]
* iscS-1 (BBEV_1130): Cysteine desulfurase [K04487; EC 2.8.1.7]
* iscS-2 (BBEV_2168): Cysteine desulfurase [K04487; EC 2.8.1.7]
* iscS-3 (BBEV_2673): Cysteine desulfurase [K04487; EC 2.8.1.7]
* tssA (BBEV_2437): Thiosulfate sulfurtransferase, rhodanese [K01011; EC 2.8.1.1, 2.8.1.2]
* sseA (BBEV_0060): Thiosulfate sulfurtransferase, rhodanese [K01011; EC 2.8.1.1, 2.8.1.2]
* BBEV_2361: Molybdopterin biosynthesis MoeB protein [K04085; EC 2.8.1.-]
* mnmA (BBEV_1131): tRNA-specific 2-thiouridylase MnmA [K00566; EC 2.8.1.13]
* moaE (BBEV_2033): Molybdenum cofactor biosynthesis protein MoaE [K03635; EC 2.8.1.12]
* moaA (BBEV_1670): Molybdenum cofactor biosynthesis protein MoaA [K03639; EC 4.1.99.22]
* BBEV_1359: molybdopterin converting factor subunit 1 [K03636]
* moaD (BBEV_2034): Molybdopterin synthase sulfur carrier subunit [K03636]
* thiF-1 (BBEV_1265): thiamin biosynthesis protein thiF [K21029; EC 2.7.7.80]
* thiF-2 (BBEV_2241): thiamine/molybdopterin biosynthesis protein MoeB [K21029; EC 2.7.7.80]
* moaC (BBEV_2777): Molybdenum cofactor biosynthesis protein MoaC [K03637; EC 4.6.1.17]
* moaB (BBEV_1402): Molybdenum cofactor biosynthesis protein MoaB [K03638; EC 2.7.7.75]
* thiS (BBEV_2243): thiamine biosynthesis protein ThiS [K03154]

Name of this pathway: Sulfur relay system - Salisediminibacterium beveridgei
KEGG pathway bbev04122
Class: Genetic Information Processing > Folding, sorting and degradation
